Biotin biosynthesis in Sulfuriferula nivalis

Class: Cofactor biosynthesis. Proteins placed by automatic annotation (unreviewed entries).

Sub-pathway: 7,8-diaminononanoate from 8-amino-7-oxononanoate (SAM route)
Step 1 of 1: adenosylmethionine--8-amino-7-oxononanoate transaminase (EC 2.6.1.62). Genes: bioA (SFSGTM_27490, A0A809RT29)
  (8S)-8-amino-7-oxononanoate + S-adenosyl-L-methionine = S-adenosyl-4-methylsulfanyl-2-oxobutanoate + (7R,8S)-7,8-diammoniononanoate [RHEA:16861]

Sub-pathway: biotin from 7,8-diaminononanoate
Step 1 of 2: dethiobiotin synthase (EC 6.3.3.3). Genes: bioD (SFSGTM_27560, A0A809S4S2)
  (7R,8S)-7,8-diammoniononanoate + CO2 + ATP = (4R,5S)-dethiobiotin + ADP + phosphate + 3 H(+) [RHEA:15805]
Step 2 of 2: biotin synthase (EC 2.8.1.6). Genes: bioB (SFSGTM_27600, A0A809SB45)
  (4R,5S)-dethiobiotin + (sulfur carrier)-SH + 2 reduced [2Fe-2S]-[ferredoxin] + 2 S-adenosyl-L-methionine = (sulfur carrier)-H + biotin + 2 5'-deoxyadenosine + 2 L-methionine + 2 oxidized [2Fe-2S]-[ferredoxin] [RHEA:22060]

Not placed at a step:
Member: malonyl-[acyl-carrier protein] O-methyltransferase (EC 2.1.1.197). Genes: bioC1 (SFSGTM_27570, A0A809RJF0)
  malonyl-[ACP] + S-adenosyl-L-methionine = malonyl-[ACP] methyl ester + S-adenosyl-L-homocysteine [RHEA:17105]
Member: 8-amino-7-oxononanoate synthase (EC 2.3.1.47). Genes: bioF (SFSGTM_27590, A0A809RT38)
  6-carboxyhexanoyl-[ACP] + L-alanine + H(+) = (8S)-8-amino-7-oxononanoate + holo-[ACP] + CO2 [RHEA:42288]
Member: pimeloyl-[acyl-carrier protein] methyl ester esterase (EC 3.1.1.85). Genes: bioH (SFSGTM_27580, A0A809SIK5)
  6-carboxyhexanoyl-[ACP] methyl ester + H2O = 6-carboxyhexanoyl-[ACP] + methanol + H(+) [RHEA:42700]
